# Protein modification > phosphorylation > protein kinase (TTK)

Organism: Digitaria exilis
Source: MapMan bin assignment (PLAZA 5.0)

Genes assigned to this bin (2):
- Dexi9A01G0011860
- Dexi9B01G0016460

Identifier: 18.4.16
Parent bin: Protein modification > phosphorylation
